L-histidine biosynthesis in Neoluteolibacter luteus

Class: Amino-acid biosynthesis. Proteins placed by automatic annotation (unreviewed entries).

Sub-pathway: L-histidine from 5-phospho-alpha-D-ribose 1-diphosphate
Step 1 of 9: ATP phosphoribosyltransferase (EC 2.4.2.17). Genes: hisG (HHL09_10870, A0A858RI93)
  1-(5-phospho-beta-D-ribosyl)-ATP + diphosphate = 5-phospho-alpha-D-ribose 1-diphosphate + ATP [RHEA:18473]
Step 3 of 9: phosphoribosyl-AMP cyclohydrolase (EC 3.5.4.19); phosphoribosyl-ATP diphosphatase (EC 3.6.1.31). Genes: hisI (HHL09_21165, A0A858RPB7)
  1-(5-phospho-beta-D-ribosyl)-5'-AMP + H2O = 1-(5-phospho-beta-D-ribosyl)-5-[(5-phospho-beta-D-ribosylamino)methylideneamino]imidazole-4-carboxamide [RHEA:20049]
  1-(5-phospho-beta-D-ribosyl)-ATP + H2O = 1-(5-phospho-beta-D-ribosyl)-5'-AMP + diphosphate + H(+) [RHEA:22828]
Step 5 of 9: imidazole glycerol-phosphate synthase (EC 4.3.2.10). Genes: hisF (HHL09_14920, A0A858RM05)
  5-[(5-phospho-1-deoxy-D-ribulos-1-ylimino)methylamino]-1-(5-phospho-beta-D-ribosyl)imidazole-4-carboxamide + L-glutamine = D-erythro-1-(imidazol-4-yl)glycerol 3-phosphate + 5-amino-1-(5-phospho-beta-D-ribosyl)imidazole-4-carboxamide + L-glutamate + H(+) [RHEA:24793]
Step 5 of 9: imidazole glycerol-phosphate synthase (EC 4.3.2.10); glutaminase (EC 3.5.1.2). Genes: hisH (HHL09_23255, A0A858RPA7)
  5-[(5-phospho-1-deoxy-D-ribulos-1-ylimino)methylamino]-1-(5-phospho-beta-D-ribosyl)imidazole-4-carboxamide + L-glutamine = D-erythro-1-(imidazol-4-yl)glycerol 3-phosphate + 5-amino-1-(5-phospho-beta-D-ribosyl)imidazole-4-carboxamide + L-glutamate + H(+) [RHEA:24793]
  L-glutamine + H2O = L-glutamate + NH4(+) [RHEA:15889]
Step 6 of 9: imidazoleglycerol-phosphate dehydratase (EC 4.2.1.19). Genes: hisB (HHL09_23260, A0A858RMF2)
  D-erythro-1-(imidazol-4-yl)glycerol 3-phosphate = 3-(imidazol-4-yl)-2-oxopropyl phosphate + H2O [RHEA:11040]
Step 7 of 9: histidinol-phosphate transaminase (EC 2.6.1.9). Genes: hisC (HHL09_25995, A0A858RRB6)
  L-histidinol phosphate + 2-oxoglutarate = 3-(imidazol-4-yl)-2-oxopropyl phosphate + L-glutamate [RHEA:23744]
Step 8 of 9: histidinol-phosphatase (EC 3.1.3.15). Genes: HHL09_15340 (A0A858RJR4), HHL09_19155 (A0A858RNU0)
  L-histidinol phosphate + H2O = L-histidinol + phosphate [RHEA:14465]
